# Thiamine metabolism - Lentisphaerota bacterium zth2
KEGG pathway lbv00730
Organism: Lentisphaerota bacterium zth2 (Prokaryotes > Bacteria > Lentisphaerota > unclassified Lentisphaerota)
Projected from a reference pathway through KEGG orthologs, so not all of it need apply to this organism.
Only part of this genome's gene assignments is listed here.
Class: Metabolism > Metabolism of cofactors and vitamins

Thiamine biosynthesis, prokaryotes, AIR (+ DXP/tyrosine) => TMP/TPP (module M00127, complete in this genome):
1) Sulfur-carrier protein => Adenylyl-[sulfur-carrier protein]. Sulfur-carrier protein + ATP <=> Adenylyl-[sulfur-carrier protein] + Diphosphate (R07459, EC 2.7.7.73). Catalysed by sulfur carrier protein ThiS adenylyltransferase: thiF (JYG24_01610).
2) Adenylyl-[sulfur-carrier protein] => Thiocarboxy-[sulfur-carrier protein]. [Enzyme]-S-sulfanylcysteine + Adenylyl-[sulfur-carrier protein] + Reduced acceptor <=> AMP + Thiocarboxy-[sulfur-carrier protein] + [Enzyme]-cysteine + Acceptor (R07461, EC 2.8.1.4). Catalysed by tRNA uracil 4-sulfurtransferase: thiI (JYG24_07575).
3) New starting compound: L-Tyrosine => Iminoglycine. L-Tyrosine + S-Adenosyl-L-methionine + Reduced acceptor <=> Iminoglycine + 4-Cresol + 5'-Deoxyadenosine + L-Methionine + Acceptor (R10246, EC 4.1.99.19). Catalysed by 2-iminoacetate synthase: thiH (JYG24_01595), hydG (JYG24_07245).
4) 1-Deoxy-D-xylulose 5-phosphate + Iminoglycine + Thiocarboxy-[sulfur-carrier protein] => 2-[(2R,5Z)-2-Carboxy-4-methylthiazol-5(2H)-ylidene]ethyl phosphate. Reaction R10247.
5) 2-[(2R,5Z)-2-Carboxy-4-methylthiazol-5(2H)-ylidene]ethyl phosphate => 2-(2-Carboxy-4-methylthiazol-5-yl)ethyl phosphate. Reaction R09977.
6) New starting compound: Aminoimidazole ribotide => 4-Amino-2-methyl-5-(phosphooxymethyl)pyrimidine. Aminoimidazole ribotide + S-Adenosyl-L-methionine <=> 4-Amino-2-methyl-5-(phosphooxymethyl)pyrimidine + 5'-Deoxyadenosine + L-Methionine + Formate + CO (R03472, EC 4.1.99.17). Catalysed by phosphomethylpyrimidine synthase: thiC (JYG24_12945).
7) 4-Amino-2-methyl-5-(phosphooxymethyl)pyrimidine => 4-Amino-5-hydroxymethyl-2-methylpyrimidine diphosphate. ATP + 4-Amino-2-methyl-5-(phosphooxymethyl)pyrimidine <=> ADP + 4-Amino-5-hydroxymethyl-2-methylpyrimidine diphosphate (R04509, EC 2.7.4.7). Catalysed by hydroxymethylpyrimidine/phosphomethylpyrimidine kinase: thiD (JYG24_02640).
8) 4-Amino-5-hydroxymethyl-2-methylpyrimidine diphosphate + 2-(2-Carboxy-4-methylthiazol-5-yl)ethyl phosphate => Thiamin monophosphate. 4-Amino-5-hydroxymethyl-2-methylpyrimidine diphosphate + 2-(2-Carboxy-4-methylthiazol-5-yl)ethyl phosphate <=> Thiamin monophosphate + Diphosphate + CO2 (R10712, EC 2.5.1.3). Catalysed by thiamine-phosphate pyrophosphorylase: thiE (JYG24_01300).
9) Thiamin monophosphate => Thiamin diphosphate. ATP + Thiamin monophosphate <=> ADP + Thiamin diphosphate (R00617, EC 2.7.4.16). Catalysed by thiamine-monophosphate kinase: thiL (JYG24_06210).

Thiamine salvage pathway, HMP/HET => TMP (module M00899, partly present):
1) 5-(2-Hydroxyethyl)-4-methylthiazole => 4-Methyl-5-(2-phosphooxyethyl)thiazole. Reaction R04448.
2) New starting compound: 4-Amino-5-hydroxymethyl-2-methylpyrimidine => 4-Amino-2-methyl-5-(phosphooxymethyl)pyrimidine. ATP + 4-Amino-5-hydroxymethyl-2-methylpyrimidine <=> ADP + 4-Amino-2-methyl-5-(phosphooxymethyl)pyrimidine (R03471, EC 2.7.1.49). Catalysed by hydroxymethylpyrimidine/phosphomethylpyrimidine kinase: thiD.
3) 4-Amino-2-methyl-5-(phosphooxymethyl)pyrimidine => 4-Amino-5-hydroxymethyl-2-methylpyrimidine diphosphate. Reaction R04509 (thiD), as in step 7 of module M00127.
4) 4-Amino-5-hydroxymethyl-2-methylpyrimidine diphosphate + 4-Methyl-5-(2-phosphooxyethyl)thiazole => Thiamin monophosphate. 4-Amino-5-hydroxymethyl-2-methylpyrimidine diphosphate + 4-Methyl-5-(2-phosphooxyethyl)thiazole <=> Diphosphate + Thiamin monophosphate (R03223, EC 2.5.1.3). Catalysed by thiamine-phosphate pyrophosphorylase: thiE.

Modules complete in this genome:
- Thiamine biosynthesis, prokaryotes, AIR (+ DXP/tyrosine) => TMP/TPP (M00127)
- Thiamine biosynthesis, archaea, AIR (+ NAD+) => TMP/TPP (M00896)
